Cell wall organisation > callose > regulatory beta-1,3 glucanase (pdBG)
Durio zibethinus, MapMan bin assignment (PLAZA 5.0)

Identifier: 21.7.2
Parent bin: Cell wall organisation > callose

Genes assigned to this bin (9):
- Duzib133G0319
- Duzib138G1913
- Duzib168G0856
- Duzib170G0587
- Duzib192G0313
- Duzib211G0561
- Duzib235G1219
- Duzib251G0168
- Duzib268G0749
